# D-Amino acid metabolism - Trachymyrmex septentrionalis
KEGG pathway tsep00470
Organism: Trachymyrmex septentrionalis (Eukaryotes > Animals > Insects > Hymenoptera)
Projected from a reference pathway through KEGG orthologs, so not all of it need apply to this organism.
Only part of this genome's gene assignments is listed here.
Class: Metabolism > Metabolism of other amino acids

Reactions
* D-Aspartate => Oxaloacetate. D-Aspartate + H2O + Oxygen <=> Oxaloacetate + Ammonia + Hydrogen peroxide (R00359, EC 1.4.3.1). Catalysed by D-aspartate oxidase: Daao1 (108752834).
* D-Glutamine => D-Glutamate. D-Glutamine + H2O <=> D-Glutamate + Ammonia (R01579, EC 3.5.1.2). Catalysed by glutaminase: GLS (108746769).
